Alginate biosynthesis in Actinoalloteichus hoggarensis

Class: Glycan biosynthesis. Proteins placed by automatic annotation (unreviewed entries).

Other members. Genes: AHOG_00310 (A0A221VW92), AHOG_01710 (A0A221VX09)
